A KEGG organism pathway
Organism: Candidatus Fukatsuia symbiotica (Prokaryotes > Bacteria > Enterobacteria > Fukatsuia)
Projected from a reference pathway through KEGG orthologs, so not all of it need apply to this organism.

Reaction sequence 1 (genes listed for only part of it)
1) Phosphoenolpyruvate + D-Erythrose 4-phosphate => 2-Dehydro-3-deoxy-D-arabino-heptonate 7-phosphate. Phosphoenolpyruvate + D-Erythrose 4-phosphate + H2O <=> 2-Dehydro-3-deoxy-D-arabino-heptonate 7-phosphate + Orthophosphate (R01826, EC 2.5.1.54). Catalysed by 3-deoxy-7-phosphoheptulonate synthase: CCS41_11445.
2) 2-Dehydro-3-deoxy-D-arabino-heptonate 7-phosphate => 3-Dehydroquinate. 2-Dehydro-3-deoxy-D-arabino-heptonate 7-phosphate <=> 3-Dehydroquinate + Orthophosphate (R03083, EC 4.2.3.4). Catalysed by 3-dehydroquinate synthase: CCS41_11030.
3) 3-Dehydroquinate <=> 3-Dehydroshikimate. 3-Dehydroquinate <=> 3-Dehydroshikimate + H2O (R03084, EC 4.2.1.10). Catalysed by 3-dehydroquinate dehydratase II: aroQ (CCS41_04905).
4) 3-Dehydroshikimate <=> Shikimate. Shikimate + NADP+ <=> 3-Dehydroshikimate + NADPH + H+ (R02413, EC 1.1.1.25). Catalysed by shikimate dehydrogenase: CCS41_09035.
5) Shikimate => Shikimate 3-phosphate. ATP + Shikimate <=> ADP + Shikimate 3-phosphate (R02412, EC 2.7.1.71). Catalysed by shikimate kinase: CCS41_11035.
6) Shikimate 3-phosphate <=> 5-O-(1-Carboxyvinyl)-3-phosphoshikimate. Reaction R03460. No gene is listed for this step.
7) 5-O-(1-Carboxyvinyl)-3-phosphoshikimate => Chorismate. 5-O-(1-Carboxyvinyl)-3-phosphoshikimate <=> Chorismate + Orthophosphate (R01714, EC 4.2.3.5). Catalysed by chorismate synthase: CCS41_00300.

Further reactions
Chorismate <=> Prephenate (R01715, EC 5.4.99.5). Catalysed by chorismate mutase: CCS41_11630.
Phenylpyruvate <=> L-Phenylalanine. L-Phenylalanine + 2-Oxoglutarate <=> Phenylpyruvate + L-Glutamate (R00694, EC 2.6.1.1). Catalysed by aspartate aminotransferase: CCS41_09965.
3-(4-Hydroxyphenyl)pyruvate <=> L-Tyrosine. L-Tyrosine + 2-Oxoglutarate <=> 3-(4-Hydroxyphenyl)pyruvate + L-Glutamate (R00734, EC 2.6.1.1). Catalysed by aspartate aminotransferase: CCS41_09965.

This pathway is Phenylalanine, tyrosine and tryptophan biosynthesis - Candidatus Fukatsuia symbiotica.
KEGG pathway fsm00400
Class: Metabolism > Amino acid metabolism
